One subsystem of AGORA2 Staphylococcus capitis SK14, a genome-scale metabolic model of Staphylococcus capitis SK14, version 2.01: 172 reactions and 57 genes (part 1 of 2).

1. 14-methyl-hexa-decanoyl-ACP[acyl-carrier-protein] transferase, EC 2.3.1.180
   14-methyl-hexa-decanoyl-ACP + CoA <-> acyl carrier protein + fa12coa,Anteiso-C17:0 CoA Anteisoheptadecanoyl-CoA  (cytosol)
   Genes: WP_002435219.1 or STACA0001_RS08015
   MetaNetX MNXR53361

2. 2-methylbutanoyl-CoA[acyl-carrier-protein] transferase, EC 2.3.1.180
   2-methylbutanoyl-CoA(4-) + acyl carrier protein <-> 2-methylbutanoyl-ACP,2-methylbutyryl-ACP + CoA  (cytosol)
   Genes: STACA0001_RS08015 or WP_002435219.1
   MetaNetX MNXR53357

3. 12-methyl-tetra-decanoyl-ACP[acyl-carrier-protein] transferase, EC 2.3.1.180
   12-methyl-tetra-decanoyl-ACP + CoA <-> acyl carrier protein + fa4coa,Anteiso-C15:0 CoA Anteisopentadecanoyl-CoA  (cytosol)
   Genes: WP_002435219.1 or STACA0001_RS08015
   MetaNetX MNXR53360

4. 2-methylpropionyl-CoA[acyl-carrier-protein] transferase, EC 2.3.1.180
   acyl carrier protein + isobutyryl-CoA(4-) <-> 2-methylpropionyl-ACP,isobutyryl-ACP + CoA  (cytosol)
   Genes: WP_002435219.1 or STACA0001_RS08015
   MetaNetX MNXR53359

5. 14-methyl-pentadecanoyl-ACP[acyl-carrier-protein] transferase, EC 2.3.1.180
   14-methyl-pentadecanoyl-ACP + CoA <-> acyl carrier protein + fa6coa,Iso-C16:0 CoA Isohexadecanoyl-CoA  (cytosol)
   Genes: WP_002435219.1 or STACA0001_RS08015
   MetaNetX MNXR53365

6. 15-methyl-hexa-decanoyl-ACP[acyl-carrier-protein] transferase, EC 2.3.1.180
   15-methyl-hexa-decanoyl-ACP + CoA <-> acyl carrier protein + fa11coa, Iso-C17:0 CoA Isoheptadecanoyl-CoA  (cytosol)
   Genes: STACA0001_RS08015 or WP_002435219.1
   MetaNetX MNXR53363

7. 13-methyl-tetra-decanoyl-ACP[acyl-carrier-protein] transferase, EC 2.3.1.180
   13-methyl-tetra-decanoyl-ACP + CoA <-> acyl carrier protein + fa3coa,Iso-C15:0 CoA Isopentadecanoyl-CoA  (cytosol)
   Genes: STACA0001_RS08015 or WP_002435219.1
   MetaNetX MNXR53362

8. 12-methyl-tridecanoyl-ACP[acyl-carrier-protein] transferase, EC 2.3.1.180
   12-methyl-tridecanoyl-ACP + CoA <-> acyl carrier protein + fa1coa,Iso-C14:0 CoA Isotetradecanoyl-CoA  (cytosol)
   Genes: STACA0001_RS08015 or WP_002435219.1
   MetaNetX MNXR53364

9. 3-methylbutanoyl-CoA[acyl-carrier-protein] transferase, EC 2.3.1.180
   acyl carrier protein + Isovaleryl-CoA <-> 3-methylbutanoyl-ACP,isovaleryl-ACP + CoA  (cytosol)
   Genes: WP_002435219.1 or STACA0001_RS08015
   MetaNetX MNXR53358

10. hexadecanoyl-ACP[acyl-carrier-protein] transferase, EC 2.3.1.180
   CoA + Palmitoyl-ACP (n-C16:0ACP) <-> acyl carrier protein + Palmitoyl-CoA (n-C16:0CoA)  (cytosol)
   Genes: STACA0001_RS08015 or WP_002435219.1
   MetaNetX MNXR78083

11. stearyl-ACP[acyl-carrier-protein] transferase, EC 2.3.1.180
   CoA + Octadecanoyl-ACP (n-C18:0ACP) <-> acyl carrier protein + Stearoyl-CoA (n-C18:0CoA)  (cytosol)
   Genes: WP_002435219.1 or STACA0001_RS08015
   MetaNetX MNXR53368

12. tetradecanoyl-ACP[acyl-carrier-protein] transferase, EC 2.3.1.180
   CoA + Myristoyl-ACP (n-C14:0ACP) <-> acyl carrier protein + Tetradecanoyl-CoA (n-C14:0CoA)  (cytosol)
   Genes: STACA0001_RS08015 or WP_002435219.1
   MetaNetX MNXR53366

13. myristoyl-1-acylglycerol-3-phosphate O-acyltransferase, EC 2.3.1.51
   1-tetradecanoyl-sn-glycerol 3-phosphate + Tetradecanoyl-CoA (n-C14:0CoA) -> CoA + 1,2-ditetradecanoyl-sn-glycerol 3-phosphate  (cytosol)
   Genes: STACA0001_RS06490 or WP_002434879.1
   MetaNetX MNXR94333

14. CDP-diacylglycerol synthetase (n-C14:0), EC 2.7.7.41
   CTP + H+ + 1,2-ditetradecanoyl-sn-glycerol 3-phosphate -> CDP-1,2-ditetradecanoylglycerol + Diphosphate  (cytosol)
   Genes: WP_002436308.1 or STACA0001_RS10195
   MetaNetX MNXR82152

15. Phosphatidylglycerol synthase (n-C14:0), EC 2.7.8.5
   CDP-1,2-ditetradecanoylglycerol + Glycerol 3-phosphate -> CMP + H+ + Phosphatidylglycerophosphate (ditetradecanoyl, n-C14:0)  (cytosol)
   Genes: WP_002436353.1 or STACA0001_RS10085
   MetaNetX MNXR69693

16. stearoyl-1-acylglycerol-3-phosphate O-acyltransferase, EC 2.3.1.51
   1-octadecanoyl-sn-glycerol 3-phosphate + Stearoyl-CoA (n-C18:0CoA) -> CoA + 1,2-dioctadecanoyl-sn-glycerol 3-phosphate  (cytosol)
   Genes: WP_002434879.1 or STACA0001_RS06490
   MetaNetX MNXR94334

17. CDP-diacylglycerol synthetase (n-C18:0), EC 2.7.7.41
   CTP + H+ + 1,2-dioctadecanoyl-sn-glycerol 3-phosphate -> CDP-1,2-dioctadecanoylglycerol + Diphosphate  (cytosol)
   Genes: WP_002436308.1 or STACA0001_RS10195
   MetaNetX MNXR82154

18. Phosphatidylglycerol synthase (n-C18:0), EC 2.7.8.5
   CDP-1,2-dioctadecanoylglycerol + Glycerol 3-phosphate -> CMP + H+ + Phosphatidylglycerophosphate (dioctadecanoyl, n-C18:0)  (cytosol)
   Genes: WP_002436353.1 or STACA0001_RS10085
   MetaNetX MNXR69698

19. phosphatidylglycerol phosphate phosphatase (n-C18:0), EC 3.1.3.27
   H2O + Phosphatidylglycerophosphate (dioctadecanoyl, n-C18:0) -> Phosphatidylglycerol (dioctadecanoyl, n-C18:0) + phosphate  (cytosol)
   MetaNetX MNXR69686

20. stearoyl-cardiolipin synthase, EC 2.7.8.-
   2 Phosphatidylglycerol (dioctadecanoyl, n-C18:0) <-> cardiolipin (tetraoctadecanoyl, n-C18:0) + Glycerol  (cytosol)
   Genes: STACA0001_RS04265 or STACA0001_RS08650
   MetaNetX MNXR80555

21. myristoyl-cardiolipin synthase, EC 2.7.8.-
   2 Phosphatidylglycerol (ditetradecanoyl, n-C14:0) <-> cardiolipin (tetratetradecanoyl, n-C14:0) + Glycerol  (cytosol)
   Genes: STACA0001_RS08650 or STACA0001_RS04265
   MetaNetX MNXR94338

22. palmitoyl-cardiolipin synthase, EC 2.7.8.-
   2 Phosphatidylglycerol (dihexadecanoyl, n-C16:0) <-> cardiolipin (tetrahexadecanoyl, n-C16:0) + Glycerol  (cytosol)
   Genes: STACA0001_RS04265 or STACA0001_RS08650
   MetaNetX MNXR80553

23. anteisopentadecanoyl-cardiolipin synthase, EC 2.7.8.-
   2 Phosphatidylglycerol (12-methyl-tetradecanoyl, anteiso-C15) <-> cardiolipin (12-methyl-tetradecanoyl, anteiso-C15) + Glycerol  (cytosol)
   Genes: STACA0001_RS04265 or STACA0001_RS08650
   MetaNetX MNXR80560

24. anteisoheptadecanoyl-cardiolipin synthase, EC 2.7.8.-
   2 Phosphatidylglycerol (14-methyl-hexadecanoyl, anteiso-C17) <-> cardiolipin (14-methyl-hexadecanoyl, anteiso-C17) + Glycerol  (cytosol)
   Genes: STACA0001_RS04265 or STACA0001_RS08650
   MetaNetX MNXR80557

25. isotetradecanoyl-cardiolipin synthase, EC 2.7.8.-
   2 Phosphatidylglycerol (12-methyltridecanoyl, iso-C14) <-> cardiolipin (12-methyl-tridecanoyl, iso-C14) + Glycerol  (cytosol)
   Genes: STACA0001_RS04265 or STACA0001_RS08650
   MetaNetX MNXR80558

26. isopentadecanoyl-cardiolipin synthase, EC 2.7.8.-
   2 Phosphatidylglycerol (13-methyltetradecanoyl, iso-C15) <-> cardiolipin (13-methyl-tetradecanoyl, iso-C15) + Glycerol  (cytosol)
   Genes: STACA0001_RS04265 or STACA0001_RS08650
   MetaNetX MNXR80559

27. isohexadecanoyl-cardiolipin synthase, EC 2.7.8.-
   2 Phosphatidylglycerol (14-methylpentadecanoyl, iso-C16) <-> cardiolipin (14-methyl-pentadecanoyl, iso-C16) + Glycerol  (cytosol)
   Genes: STACA0001_RS08650 or STACA0001_RS04265
   MetaNetX MNXR80561

28. isoheptadecanoyl-cardiolipin synthase, EC 2.7.8.-
   2 Phosphatidylglycerol (15-methyl-hexadecanoyl, iso-C17) <-> cardiolipin (15-methyl-hexadecanoyl, iso-C17) + Glycerol  (cytosol)
   Genes: STACA0001_RS08650 or STACA0001_RS04265
   MetaNetX MNXR80556

29. Glycerol Kinase, EC 2.7.1.30
   ATP + Glycerol -> ADP + Glycerol 3-phosphate + H+  (cytosol)
   Genes: STACA0001_RS04190 or WP_002433942.1
   Rhea 21647; KEGG R00847; MetaNetX MNXR100348

30. glycerol-3-phosphate acyltransferase (C12:0), EC 2.3.1.15
   Dodecanoyl-ACP (n-C12:0ACP) + Glycerol 3-phosphate -> 1-acyl-sn-glycerol 3-phosphate(2-) + acyl carrier protein  (cytosol)
   Genes: STACA0001_RS04460 and STACA0001_RS08010
   MetaNetX MNXR55513

31. 1-tetradecanoyl-sn-glycerol 3-phosphate O-acyltransferase (n-C12:0), EC 2.3.1.51
   1-acyl-sn-glycerol 3-phosphate(2-) + Dodecanoyl-ACP (n-C12:0ACP) -> acyl carrier protein + 1,2-didodecanoyl-sn-glycerol 3-phosphate  (cytosol)
   Genes: WP_002434879.1 or STACA0001_RS06490
   MetaNetX MNXR68311

32. CDP-diacylglycerol synthetase (n-C12:0), EC 2.7.7.41
   CTP + H+ + 1,2-didodecanoyl-sn-glycerol 3-phosphate -> CDP-1,2-didodecanoylglycerol + Diphosphate  (cytosol)
   Genes: STACA0001_RS10195 or WP_002436308.1
   MetaNetX MNXR68647

33. Phosphatidylglycerol synthase (n-C12:0), EC 2.7.8.5
   CDP-1,2-didodecanoylglycerol + Glycerol 3-phosphate -> CMP + H+ + Phosphatidylglycerophosphate (didodecanoyl, n-C12:0)  (cytosol)
   Genes: WP_002436353.1 or STACA0001_RS10085
   MetaNetX MNXR69692

34. Lysophospholipase L1 (2-acylglycerophosphotidate, n-C12:0), EC 3.1.1.5
   1-acyl-sn-glycerol 3-phosphate(2-) + H2O -> laurate + Glycerol 3-phosphate + H+  (cytosol)
   Genes: STACA0001_RS04200 or WP_002434756.1 or WP_002433286.1 or STACA0001_RS06680 or WP_002433576.1
   MetaNetX MNXR3269

35. glycerol-3-phosphate acyltransferase (C14:0), EC 2.3.1.15
   Glycerol 3-phosphate + Myristoyl-ACP (n-C14:0ACP) -> 1-tetradecanoyl-sn-glycerol 3-phosphate + acyl carrier protein  (cytosol)
   Genes: STACA0001_RS04460 and STACA0001_RS08010
   MetaNetX MNXR69065

36. 1-tetradecanoyl-sn-glycerol 3-phosphate O-acyltransferase (n-C14:0), EC 2.3.1.51
   1-tetradecanoyl-sn-glycerol 3-phosphate + Myristoyl-ACP (n-C14:0ACP) -> acyl carrier protein + 1,2-ditetradecanoyl-sn-glycerol 3-phosphate  (cytosol)
   Genes: STACA0001_RS06490 or WP_002434879.1
   MetaNetX MNXR81582

37. Lysophospholipase L1 (2-acylglycerophosphotidate, n-C14:0), EC 3.1.1.5
   1-tetradecanoyl-sn-glycerol 3-phosphate + H2O -> Glycerol 3-phosphate + H+ + tetradecanoate (n-C14:0)  (cytosol)
   Genes: WP_002433576.1 or WP_002433286.1 or WP_002434756.1 or STACA0001_RS06680 or STACA0001_RS04200
   MetaNetX MNXR3270

38. glycerol-3-phosphate acyltransferase (C14:1), EC 2.3.1.15
   Glycerol 3-phosphate + cis-tetradec-7-enoyl-[acyl-carrier protein] (n-C14:1) -> 1-tetradec-7-enoyl-sn-glycerol 3-phosphate + acyl carrier protein  (cytosol)
   Genes: STACA0001_RS04460 and STACA0001_RS08010
   MetaNetX MNXR69066

39. 1-tetradec-7-enoyl-sn-glycerol 3-phosphate O-acyltransferase (n-C14:1), EC 2.3.1.51
   1-tetradec-7-enoyl-sn-glycerol 3-phosphate + cis-tetradec-7-enoyl-[acyl-carrier protein] (n-C14:1) -> acyl carrier protein + 1,2-ditetradec-7-enoyl-sn-glycerol 3-phosphate  (cytosol)
   Genes: WP_002434879.1 or STACA0001_RS06490
   MetaNetX MNXR68313

40. CDP-diacylglycerol synthetase (n-C14:1), EC 2.7.7.41
   CTP + H+ + 1,2-ditetradec-7-enoyl-sn-glycerol 3-phosphate -> CDP-1,2-ditetradec-7-enoylglycerol + Diphosphate  (cytosol)
   Genes: STACA0001_RS10195 or WP_002436308.1
   MetaNetX MNXR68649

41. Phosphatidylglycerol synthase (n-C14:1), EC 2.7.8.5
   CDP-1,2-ditetradec-7-enoylglycerol + Glycerol 3-phosphate -> CMP + H+ + Phosphatidylglycerophosphate (ditetradec-7-enoyl, n-C14:1)  (cytosol)
   Genes: WP_002436353.1 or STACA0001_RS10085
   MetaNetX MNXR69694

42. Lysophospholipase L1 (2-acylglycerophosphotidate, n-C14:1), EC 3.1.1.5
   1-tetradec-7-enoyl-sn-glycerol 3-phosphate + H2O -> Glycerol 3-phosphate + H+ + tetradecenoate (n-C14:1)  (cytosol)
   Genes: WP_002433576.1 or STACA0001_RS04200 or WP_002433286.1 or STACA0001_RS06680 or WP_002434756.1
   MetaNetX MNXR69333

43. glycerol-3-phosphate acyltransferase (C16:0), EC 2.3.1.15
   Glycerol 3-phosphate + Palmitoyl-ACP (n-C16:0ACP) -> 1-hexadecanoyl-sn-glycerol 3-phosphate + acyl carrier protein  (cytosol)
   Genes: STACA0001_RS08010 and STACA0001_RS04460
   MetaNetX MNXR69067

44. palmitoyl-1-acylglycerol-3-phosphate O-acyltransferase, EC 2.3.1.51
   1-hexadecanoyl-sn-glycerol 3-phosphate + Palmitoyl-CoA (n-C16:0CoA) -> CoA + 1,2-dihexadecanoyl-sn-glycerol 3-phosphate  (cytosol)
   Genes: STACA0001_RS06490 or WP_002434879.1
   MetaNetX MNXR94332

45. CDP-diacylglycerol synthetase (n-C16:0), EC 2.7.7.41
   CTP + H+ + 1,2-dihexadecanoyl-sn-glycerol 3-phosphate -> CDP-1,2-dihexadecanoylglycerol + Diphosphate  (cytosol)
   Genes: WP_002436308.1 or STACA0001_RS10195
   MetaNetX MNXR82153

46. Phosphatidylglycerol synthase (n-C16:0), EC 2.7.8.5
   CDP-1,2-dihexadecanoylglycerol + Glycerol 3-phosphate -> CMP + H+ + Phosphatidylglycerophosphate (dihexadecanoyl, n-C16:0)  (cytosol)
   Genes: WP_002436353.1 or STACA0001_RS10085
   MetaNetX MNXR69695

47. 1-hexadecanoyl-sn-glycerol 3-phosphate O-acyltransferase (n-C16:0), EC 2.3.1.51
   1-hexadecanoyl-sn-glycerol 3-phosphate + Palmitoyl-ACP (n-C16:0ACP) -> acyl carrier protein + 1,2-dihexadecanoyl-sn-glycerol 3-phosphate  (cytosol)
   Genes: WP_002434879.1 or STACA0001_RS06490
   MetaNetX MNXR81583

48. Lysophospholipase L1 (2-acylglycerophosphotidate, n-C16:0), EC 3.1.1.5
   1-hexadecanoyl-sn-glycerol 3-phosphate + H2O -> Glycerol 3-phosphate + H+ + Hexadecanoate (n-C16:0)  (cytosol)
   Genes: WP_002433576.1 or STACA0001_RS04200 or STACA0001_RS06680 or WP_002433286.1 or WP_002434756.1
   MetaNetX MNXR69334

49. glycerol-3-phosphate acyltransferase (C16:1), EC 2.3.1.15
   Glycerol 3-phosphate + cis-hexadec-9-enoyl-[acyl-carrier protein] (n-C16:1) -> 1-hexadec-9-enoyl-sn-glycerol 3-phosphate + acyl carrier protein  (cytosol)
   Genes: STACA0001_RS08010 and STACA0001_RS04460
   MetaNetX MNXR82925

50. 1-hexadec-7-enoyl-sn-glycerol 3-phosphate O-acyltransferase (n-C16:1), EC 2.3.1.51
   1-hexadec-9-enoyl-sn-glycerol 3-phosphate + cis-hexadec-9-enoyl-[acyl-carrier protein] (n-C16:1) -> acyl carrier protein + 1,2-dihexadec-9-enoyl-sn-glycerol 3-phosphate  (cytosol)
   Genes: WP_002434879.1 or STACA0001_RS06490
   MetaNetX MNXR81585

51. CDP-diacylglycerol synthetase (n-C16:1), EC 2.7.7.41
   CTP + H+ + 1,2-dihexadec-9-enoyl-sn-glycerol 3-phosphate -> CDP-1,2-dihexadec-9-enoylglycerol + Diphosphate  (cytosol)
   Genes: WP_002436308.1 or STACA0001_RS10195
   MetaNetX MNXR68652

52. Phosphatidylglycerol synthase (n-C16:1), EC 2.7.8.5
   CDP-1,2-dihexadec-9-enoylglycerol + Glycerol 3-phosphate -> CMP + H+ + Phosphatidylglycerophosphate (dihexadec-9-enoyl, n-C16:1)  (cytosol)
   Genes: WP_002436353.1 or STACA0001_RS10085
   MetaNetX MNXR69697

53. Lysophospholipase L1 (2-acylglycerophosphotidate, n-C16:1), EC 3.1.1.5
   1-hexadec-9-enoyl-sn-glycerol 3-phosphate + H2O -> Glycerol 3-phosphate + H+ + Hexadecenoate (n-C16:1)  (cytosol)
   Genes: WP_002433576.1 or WP_002434756.1 or WP_002433286.1 or STACA0001_RS06680 or STACA0001_RS04200
   MetaNetX MNXR80380

54. glycerol-3-phosphate acyltransferase (C18:0), EC 2.3.1.15
   Glycerol 3-phosphate + Octadecanoyl-ACP (n-C18:0ACP) -> 1-octadecanoyl-sn-glycerol 3-phosphate + acyl carrier protein  (cytosol)
   Genes: STACA0001_RS08010 and STACA0001_RS04460
   MetaNetX MNXR82926

55. 1-octadecanoyl-sn-glycerol 3-phosphate O-acyltransferase (n-C18:0), EC 2.3.1.51
   1-octadecanoyl-sn-glycerol 3-phosphate + Octadecanoyl-ACP (n-C18:0ACP) -> acyl carrier protein + 1,2-dioctadecanoyl-sn-glycerol 3-phosphate  (cytosol)
   Genes: WP_002434879.1 or STACA0001_RS06490
   MetaNetX MNXR81586

56. Lysophospholipase L1 (2-acylglycerophosphotidate, n-C18:0), EC 3.1.1.5
   1-octadecanoyl-sn-glycerol 3-phosphate + H2O -> Glycerol 3-phosphate + H+ + octadecanoate (n-C18:0)  (cytosol)
   Genes: STACA0001_RS06680 or WP_002433286.1 or WP_002434756.1 or STACA0001_RS04200 or WP_002433576.1
   MetaNetX MNXR69336

57. glycerol-3-phosphate acyltransferase (C18:1), EC 2.3.1.15
   Glycerol 3-phosphate + cis-octadec-11-enoyl-[acyl-carrier protein] (n-C18:1) -> 1-octadec-11-enoyl-sn-glycerol 3-phosphate + acyl carrier protein  (cytosol)
   Genes: STACA0001_RS04460 and STACA0001_RS08010
   MetaNetX MNXR82928

58. 1-octadec-7-enoyl-sn-glycerol 3-phosphate O-acyltransferase (n-C18:1), EC 2.3.1.51
   1-octadec-11-enoyl-sn-glycerol 3-phosphate + cis-octadec-11-enoyl-[acyl-carrier protein] (n-C18:1) -> acyl carrier protein + 1,2-dioctadec-11-enoyl-sn-glycerol 3-phosphate  (cytosol)
   Genes: STACA0001_RS06490 or WP_002434879.1
   MetaNetX MNXR81588

59. CDP-diacylglycerol synthetase (n-C18:1), EC 2.7.7.41
   CTP + H+ + 1,2-dioctadec-11-enoyl-sn-glycerol 3-phosphate -> CDP-1,2-dioctadec-11-enoylglycerol + Diphosphate  (cytosol)
   Genes: STACA0001_RS10195 or WP_002436308.1
   MetaNetX MNXR68654

60. Phosphatidylglycerol synthase (n-C18:1), EC 2.7.8.5
   CDP-1,2-dioctadec-11-enoylglycerol + Glycerol 3-phosphate -> CMP + H+ + Phosphatidylglycerophosphate (dioctadec-11-enoyl, n-C18:1)  (cytosol)
   Genes: WP_002436353.1 or STACA0001_RS10085
   MetaNetX MNXR69699

61. Lysophospholipase L1 (2-acylglycerophosphotidate, n-C18:1), EC 3.1.1.5
   1-octadec-11-enoyl-sn-glycerol 3-phosphate + H2O -> Glycerol 3-phosphate + H+ + octadecenoate (n-C18:1)  (cytosol)
   Genes: WP_002433576.1 or STACA0001_RS06680 or WP_002433286.1 or WP_002434756.1 or STACA0001_RS04200
   MetaNetX MNXR69337

62. anteisopentadecanoyl-glycerol-3-phosphate O-acyltransferase, EC 2.3.1.15
   fa4coa,Anteiso-C15:0 CoA Anteisopentadecanoyl-CoA + Glycerol 3-phosphate + H+ -> 1-anteisopentadecanoyl-sn-glycerol 3-phosphate (12-methyl-tetradecanoyl, anteiso-C15) + CoA  (cytosol)
   Genes: STACA0001_RS08010 and STACA0001_RS04460
   MetaNetX MNXR28666

63. anteisopentadecanoyl-1-acylglycerol-3-phosphate O-acyltransferase, EC 2.3.1.51
   1-anteisopentadecanoyl-sn-glycerol 3-phosphate (12-methyl-tetradecanoyl, anteiso-C15) + fa4coa,Anteiso-C15:0 CoA Anteisopentadecanoyl-CoA -> CoA + H+ + 1,2-dianteisopentadecanoyl-sn-glycerol 3-phosphate (12-methyl-tetradecanoyl, anteiso-C15)  (cytosol)
   Genes: WP_002434879.1 or STACA0001_RS06490
   MetaNetX MNXR28675

64. anteisopentadecanoyl-phosphatidate cytidylyltransferase, EC 2.7.7.41
   CTP + H+ + 1,2-dianteisopentadecanoyl-sn-glycerol 3-phosphate (12-methyl-tetradecanoyl, anteiso-C15) -> CDP-1,2-dianteisopentadecanoylglycerol (12-methyl-tetradecanoyl, anteiso-C15) + Diphosphate  (cytosol)
   Genes: STACA0001_RS10195 or WP_002436308.1
   MetaNetX MNXR80505

65. anteisopentadecanoyl-CDPdiacylglycerolsn-glycerol-3-phosphate 3-phosphatidyltransferase, EC 2.7.8.5
   CDP-1,2-dianteisopentadecanoylglycerol (12-methyl-tetradecanoyl, anteiso-C15) + Glycerol 3-phosphate -> CMP + H+ + Phosphatidylglycerophosphate (12-methyl-tetradecanoyl, anteiso-C15)  (cytosol)
   Genes: WP_002436353.1 or STACA0001_RS10085
   MetaNetX MNXR28720

66. anteisoheptadecanoyl-glycerol-3-phosphate O-acyltransferase, EC 2.3.1.15
   fa12coa,Anteiso-C17:0 CoA Anteisoheptadecanoyl-CoA + Glycerol 3-phosphate -> 1-anteisoheptadecanoyl-sn-glycerol 3-phosphate (14-methyl-hexadecanoyl, anteiso-C17) + CoA  (cytosol)
   Genes: STACA0001_RS08010 and STACA0001_RS04460
   MetaNetX MNXR28663

67. anteisoheptadecanoyl-1-acylglycerol-3-phosphate O-acyltransferase, EC 2.3.1.51
   1-anteisoheptadecanoyl-sn-glycerol 3-phosphate (14-methyl-hexadecanoyl, anteiso-C17) + fa12coa,Anteiso-C17:0 CoA Anteisoheptadecanoyl-CoA -> CoA + 1,2-dianteisoheptadecanoyl-sn-glycerol 3-phosphate (14-methyl-hexadecanoyl, anteiso-C17)  (cytosol)
   Genes: STACA0001_RS06490 or WP_002434879.1
   MetaNetX MNXR28671

68. anteisoheptadecanoyl-phosphatidate cytidylyltransferase, EC 2.7.7.41
   CTP + H+ + 1,2-dianteisoheptadecanoyl-sn-glycerol 3-phosphate (14-methyl-hexadecanoyl, anteiso-C17) -> CDP-1,2-dianteisoheptadecanoylglycerol (14-methyl-hexadecanoyl, anteiso-C17) + Diphosphate  (cytosol)
   Genes: WP_002436308.1 or STACA0001_RS10195
   MetaNetX MNXR80502

69. anteisoheptadecanoyl-CDPdiacylglycerolsn-glycerol-3-phosphate 3-phosphatidyltransferase, EC 2.7.8.5
   CDP-1,2-dianteisoheptadecanoylglycerol (14-methyl-hexadecanoyl, anteiso-C17) + Glycerol 3-phosphate -> CMP + H+ + Phosphatidylglycerophosphate (14-methyl-hexadecanoyl, anteiso-C17)  (cytosol)
   Genes: WP_002436353.1 or STACA0001_RS10085
   MetaNetX MNXR28717

70. anteisoheptadecanoyl-Phosphatidylglycerophosphate phosphohydrolase, EC 3.1.3.27
   H2O + Phosphatidylglycerophosphate (14-methyl-hexadecanoyl, anteiso-C17) -> Phosphatidylglycerol (14-methyl-hexadecanoyl, anteiso-C17) + phosphate  (cytosol)
   MetaNetX MNXR28723

71. anteisoheptadecanoyl-CDPdiacylglycerol-serine O-phosphatidyltransferase, EC 2.7.8.8
   CDP-1,2-dianteisoheptadecanoylglycerol (14-methyl-hexadecanoyl, anteiso-C17) + L-serine -> CMP + H+ + Phosphatidylserine (14-methyl-hexadecanoyl, anteiso-C17)  (cytosol)
   MetaNetX MNXR28684

72. anteisoheptadecanoyl-phosphatidylserine decarboxylase, EC 4.1.1.65
   H+ + Phosphatidylserine (14-methyl-hexadecanoyl, anteiso-C17) -> CO2 + Phosphatidylethanolamine (14-methyl-hexadecanoyl, anteiso-C17)  (cytosol)
   MetaNetX MNXR28690

73. anteisoheptadecanoyl-phosphatidic acid phosphatase, EC 3.1.3.4
   H2O + 1,2-dianteisoheptadecanoyl-sn-glycerol 3-phosphate (14-methyl-hexadecanoyl, anteiso-C17) -> 1,2-Dianteisoheptadecanoyl-sn-glycerol + phosphate  (cytosol)
   MetaNetX MNXR28696

74. anteisoheptadecanoyl-UDP-glucosyltransferase (monoglucosyl)
   1,2-Dianteisoheptadecanoyl-sn-glycerol + UDPglucose <-> H+ + Monoglucosyl-1,2 dianteisoheptadecanoylglycerol + UDP  (cytosol)
   Genes: STACA0001_RS02235
   MetaNetX MNXR80529

75. anteisoheptadecanoyl-UDP-glucosyltransferase (diglucosyl)
   Monoglucosyl-1,2 dianteisoheptadecanoylglycerol + UDPglucose <-> Diglucosyl-1,2 dianteisoheptadecanoylglycerol + H+ + UDP  (cytosol)
   Genes: STACA0001_RS02235
   MetaNetX MNXR80520

76. anteisoheptadecanoyl-Diacylglycerol kinase, EC 2.7.1.107
   1,2-Dianteisoheptadecanoyl-sn-glycerol + ATP -> ADP + H+ + 1,2-dianteisoheptadecanoyl-sn-glycerol 3-phosphate (14-methyl-hexadecanoyl, anteiso-C17)  (cytosol)
   Genes: STACA0001_RS10970 or WP_002435922.1 or WP_002436729.1
   MetaNetX MNXR28711

77. isotetradecanoyl-glycerol-3-phosphate O-acyltransferase, EC 2.3.1.15
   Glycerol 3-phosphate + H+ + fa1coa,Iso-C14:0 CoA Isotetradecanoyl-CoA -> 1-isotetradecanoyl-sn-glycerol 3-phosphate (12-methyl-tridecanoyl, iso-C14) + CoA  (cytosol)
   Genes: STACA0001_RS08010 and STACA0001_RS04460
   MetaNetX MNXR28664

78. isotetradecanoyl-1-acylglycerol-3-phosphate O-acyltransferase, EC 2.3.1.51
   1-isotetradecanoyl-sn-glycerol 3-phosphate (12-methyl-tridecanoyl, iso-C14) + fa1coa,Iso-C14:0 CoA Isotetradecanoyl-CoA -> CoA + H+ + 1,2-diisotetradecanoyl-sn-glycerol 3-phosphate (12-methyl-tridecanoyl, iso-C14)  (cytosol)
   Genes: WP_002434879.1 or STACA0001_RS06490
   MetaNetX MNXR28673

79. isotetradecanoyl-phosphatidate cytidylyltransferase, EC 2.7.7.41
   CTP + H+ + 1,2-diisotetradecanoyl-sn-glycerol 3-phosphate (12-methyl-tridecanoyl, iso-C14) -> CDP-1,2-diisotetradecanoylglycerol (12-methyl-tridecanoyl, iso-C14) + Diphosphate  (cytosol)
   Genes: WP_002436308.1 or STACA0001_RS10195
   MetaNetX MNXR80503

80. isotetradecanoyl-CDPdiacylglycerolsn-glycerol-3-phosphate 3-phosphatidyltransferase, EC 2.7.8.5
   CDP-1,2-diisotetradecanoylglycerol (12-methyl-tridecanoyl, iso-C14) + Glycerol 3-phosphate -> CMP + H+ + Phosphatidylglycerophosphate (12-methyltridecanoyl, iso-C14)  (cytosol)
   Genes: STACA0001_RS10085 or WP_002436353.1
   MetaNetX MNXR28718

81. isopentadecanoyl-glycerol-3-phosphate O-acyltransferase, EC 2.3.1.15
   Glycerol 3-phosphate + H+ + fa3coa,Iso-C15:0 CoA Isopentadecanoyl-CoA -> 1-isopentadecanoyl-sn-glycerol 3-phosphate (13-methyl-tetradecanoyl, iso-C15) + CoA  (cytosol)
   Genes: STACA0001_RS08010 and STACA0001_RS04460
   MetaNetX MNXR28665

82. isopentadecanoyl-1-acylglycerol-3-phosphate O-acyltransferase, EC 2.3.1.51
   1-isopentadecanoyl-sn-glycerol 3-phosphate (13-methyl-tetradecanoyl, iso-C15) + fa3coa,Iso-C15:0 CoA Isopentadecanoyl-CoA -> CoA + H+ + 1,2-diisopentadecanoyl-sn-glycerol 3-phosphate (13-methyl-tetradecanoyl, iso-C15)  (cytosol)
   Genes: STACA0001_RS06490 or WP_002434879.1
   MetaNetX MNXR28674

83. isopentadecanoyl-phosphatidate cytidylyltransferase, EC 2.7.7.41
   CTP + H+ + 1,2-diisopentadecanoyl-sn-glycerol 3-phosphate (13-methyl-tetradecanoyl, iso-C15) -> CDP-1,2-diisopentadecanoylglycerol (13-methyl-tetradecanoyl, iso-C15) + Diphosphate  (cytosol)
   Genes: WP_002436308.1 or STACA0001_RS10195
   MetaNetX MNXR80504

84. isopentadecanoyl-CDPdiacylglycerolsn-glycerol-3-phosphate 3-phosphatidyltransferase, EC 2.7.8.5
   CDP-1,2-diisopentadecanoylglycerol (13-methyl-tetradecanoyl, iso-C15) + Glycerol 3-phosphate -> CMP + H+ + Phosphatidylglycerophosphate (13-methyltetradecanoyl, iso-C15)  (cytosol)
   Genes: STACA0001_RS10085 or WP_002436353.1
   MetaNetX MNXR28719

85. isohexadecanoyl-glycerol-3-phosphate O-acyltransferase, EC 2.3.1.15
   Glycerol 3-phosphate + H+ + fa6coa,Iso-C16:0 CoA Isohexadecanoyl-CoA -> 1-isohexadecanoyl-sn-glycerol 3-phosphate (14-methyl-pentadecanoyl, iso-C16) + CoA  (cytosol)
   Genes: STACA0001_RS04460 and STACA0001_RS08010
   MetaNetX MNXR28667

86. isohexadecanoyl-1-acylglycerol-3-phosphate O-acyltransferase, EC 2.3.1.51
   1-isohexadecanoyl-sn-glycerol 3-phosphate (14-methyl-pentadecanoyl, iso-C16) + fa6coa,Iso-C16:0 CoA Isohexadecanoyl-CoA -> CoA + H+ + 1,2-diisohexadecanoyl-sn-glycerol 3-phosphate (14-methyl-pentadecanoyl, iso-C16)  (cytosol)
   Genes: STACA0001_RS06490 or WP_002434879.1
   MetaNetX MNXR28676

Subsystem: Glycerophospholipid metabolism